Organism: Davidia involucrata
Source: MapMan bin assignment (PLAZA 5.0)

Genes assigned to this bin (1):
- Dinv35473

MapMan bin: Cytoskeleton organisation > actin and tubulin folding > post-CCT Tubulin folding pathway > TFC tubulin folding cofactors > cofactor (TFC-B)
Identifier: 20.3.3.1.2
Parent bin: Cytoskeleton organisation > actin and tubulin folding > post-CCT Tubulin folding pathway > TFC tubulin folding cofactors
